Organism: Actinomadura citrea. Proteins placed by automatic annotation (unreviewed entries).

Sub-pathway: XMP from IMP
Step 1 of 1: IMP dehydrogenase (EC 1.1.1.205). Genes: guaB (BJ999_007536, A0A7Y9GKV6)
  IMP + NAD(+) + H2O = XMP + NADH + H(+) [RHEA:11708]

Pathway: XMP biosynthesis via de novo pathway (purine metabolism) in Actinomadura citrea.
